IMP biosynthesis via salvage pathway in Flammeovirga aprica JL-4

Class: Purine metabolism. Proteins placed by automatic annotation (unreviewed entries).

Sub-pathway: IMP from hypoxanthine
Step 1 of 1: hypoxanthine phosphoribosyltransferase (EC 2.4.2.8). Genes: hpt (HHU12_05290, A0A7X9P0M7)
  GMP + diphosphate = guanine + 5-phospho-alpha-D-ribose 1-diphosphate [RHEA:25424]
  IMP + diphosphate = hypoxanthine + 5-phospho-alpha-D-ribose 1-diphosphate [RHEA:17973]
